Target: Zbtb35
Organism: Rattus norvegicus (translated from human by orthology)
Evidence: text mining, prediction, high-throughput screens or automatic expansion of pathway diagrams; not curated as such by hand
Identifier: B1WC22

Text-mined or predicted regulation:
- Zfp263 regulates transcription of Zbtb35 [ARACNe-GTEx, PAZAR, DoRothEA confidence D; PMID 19887448]
- Transcription factors without a cited paper, each regulates transcription of Zbtb35: A0A0G2K331, A0A8I5ZJF5, A0A8I5ZY95, A0A8I6AE94, A6HRJ3, A6JIQ4, A6JL60, A6JL80, A6K2T4, Bmal1, Crem, Elk1, Etv1, F7EYG9, Foxj2, Hbp1, Irf1, Irf2, Kdm5b, Kmt2a, Max, Mxi1, Nfyb, Nr4a1, Setdb1, Six5, Sox6, Sox9, Stat5b, Tbp, Tfdp1, Yy1, Zeb1, Zfx, Zhx2 [ReMap, DoRothEA confidence D]; A0A8I5ZMQ8 [ARACNe-GTEx, PAZAR, DoRothEA confidence D]; A6IQQ6, Arid2, Foxk2, Znf24 [ARACNe-GTEx, ReMap, DoRothEA confidence C]; A6K7B1, A6KID6, Cebpb, Ep300, Fosl2, Jun, Jund, Rxra, Sp1 [ENCODE-distal]; A6KC47, Egr1, Esr1, Fos, Foxp1, Prdm14, Spi1, Tfap2c [PAZAR, DoRothEA confidence D]; E2f4 [ARACNe-GTEx, PAZAR, ReMap, DoRothEA confidence B]; E2f6, Sp4 [ARACNe-GTEx, HOCOMOCO, ReMap, DoRothEA confidence B]; Ets1, Mitf [PAZAR, ReMap, DoRothEA confidence B]; Foxa1, Hnf4a [ENCODE-distal, PAZAR, DoRothEA confidence D]; Myc [ENCODE-proximal, ReMap, DoRothEA confidence D]